# Phytohormone action > abscisic acid > biosynthesis > neoxanthin biosynthesis cofactor (NXD1)

Organism: Chenopodium quinoa
Source: MapMan bin assignment (MapMan store resource 546)

Genes assigned to this bin (1):
- aur62005704-ra

Identifier: 11.1.1.3
Parent bin: Phytohormone action > abscisic acid > biosynthesis
